Lipoprotein biosynthesis (signal peptide cleavage) in Rhodobacter ferrooxidans

Class: Protein modification. Proteins placed by automatic annotation (unreviewed entries).

Other members. Genes: lspA (Rsw2DRAFT_0493, C8RXG5), lspA (Rsw2DRAFT_2030, C8S1V2)
